A KEGG organism pathway
Organism: Borrelia anserina (Prokaryotes > Bacteria > Spirochaetota > Borrelia)
Genes are placed on KEGG's reference pathway by orthology. The organism may not use every step.

Reactions:
* 3-Oxohexanoyl-CoA <=> Butanoyl-CoA + Acetyl-CoA. Acetyl-CoA + Butanoyl-CoA <=> CoA + 3-Oxohexanoyl-CoA (R01177, EC 2.3.1.9). Catalysed by acetyl-CoA C-acetyltransferase: N187_00525.
* Acetoacetyl-CoA <=> Acetyl-CoA. 2 Acetyl-CoA <=> CoA + Acetoacetyl-CoA (R00238, EC 2.3.1.9). Catalysed by acetyl-CoA C-acetyltransferase: N187_00525.
* Hexadecanoic acid <=> Palmitoyl-CoA. ATP + Hexadecanoic acid + CoA <=> AMP + Palmitoyl-CoA + Diphosphate (R01280, EC 6.2.1.3). Catalysed by long-chain-fatty-acid---CoA ligase: N187_02905.

The pathway described above: Fatty acid degradation - Borrelia anserina
KEGG pathway bane00071
Class: Metabolism > Lipid metabolism

Modules complete in this genome:
* beta-Oxidation, acyl-CoA synthesis (M00086)
